Organism: Pisum sativum
Source: MapMan bin assignment (PLAZA 5.0)

Transporter (5):
Psat0s2625g0080, Psat3g152120, Psat3g152280, Psat4g053360, Psat4g131920

MapMan bin: Phytohormone action > abscisic acid > transport
Identifier: 11.1.4
Parent bin: Phytohormone action > abscisic acid
Child terms with annotated genes: Phytohormone action > abscisic acid > transport > abscisic acid transporter (AIT) (5)
